Tetrahydrofolate biosynthesis in Wansuia hejianensis

Class: Cofactor biosynthesis. Proteins placed by automatic annotation (unreviewed entries).

Sub-pathway: 2-amino-4-hydroxy-6-hydroxymethyl-7,8-dihydropteridine diphosphate from 7,8-dihydroneopterin triphosphate
Step 4 of 4: 2-amino-4-hydroxy-6-hydroxymethyldihydropteridine diphosphokinase (EC 2.7.6.3); dihydroneopterin aldolase (EC 4.1.2.25). Genes: folK (H9Q79_02665, A0A7G9GEI1)
  6-hydroxymethyl-7,8-dihydropterin + ATP = (7,8-dihydropterin-6-yl)methyl diphosphate + AMP + H(+) [RHEA:11412]
  7,8-dihydroneopterin = 6-hydroxymethyl-7,8-dihydropterin + glycolaldehyde [RHEA:10540]

Sub-pathway: 7,8-dihydrofolate from 2-amino-4-hydroxy-6-hydroxymethyl-7,8-dihydropteridine diphosphate and 4-aminobenzoate
Step 1 of 2: dihydropteroate synthase (EC 2.5.1.15). Genes: folP (H9Q79_02660, A0A7G9GEI0)
  (7,8-dihydropterin-6-yl)methyl diphosphate + 4-aminobenzoate = 7,8-dihydropteroate + diphosphate [RHEA:19949]

Sub-pathway: 5,6,7,8-tetrahydrofolate from 7,8-dihydrofolate
Step 1 of 1: dihydrofolate reductase (EC 1.5.1.3). Genes: H9Q79_08040 (A0A7G9GHC1)
  (6S)-5,6,7,8-tetrahydrofolate + NADP(+) = 7,8-dihydrofolate + NADPH + H(+) [RHEA:15009]
